L-proline biosynthesis in Glaciecola punicea ACAM 611

Class: Amino-acid biosynthesis. Proteins placed by automatic annotation (unreviewed entries).

Sub-pathway: L-glutamate 5-semialdehyde from L-glutamate
Step 1 of 2: glutamate 5-kinase (EC 2.7.2.11). Genes: proB (GPUN_1089, H5TA93), proB (GPUN_1224, H5TAM1)
  L-glutamate + ATP = L-glutamyl 5-phosphate + ADP [RHEA:14877]
Step 2 of 2: glutamate-5-semialdehyde dehydrogenase (EC 1.2.1.41). Genes: proA (GPUN_1088, H5TA92)
  L-glutamate 5-semialdehyde + phosphate + NADP(+) = L-glutamyl 5-phosphate + NADPH + H(+) [RHEA:19541]

Sub-pathway: L-proline from L-glutamate 5-semialdehyde
Step 1 of 1: pyrroline-5-carboxylate reductase (EC 1.5.1.2). Genes: proC (GPUN_2239, H5TDH7)
  L-proline + NADP(+) = (S)-1-pyrroline-5-carboxylate + NADPH + 2 H(+) [RHEA:14109]
  L-proline + NAD(+) = (S)-1-pyrroline-5-carboxylate + NADH + 2 H(+) [RHEA:14105]
